# External stimuli response > pathogen > effector-triggered immunity (ETI) network > RIN4-RPM1 immune signalling > RIN4-regulatory factor (GCN4)

Organism: Tripterygium wilfordii
Source: MapMan bin assignment (PLAZA 5.0)

Genes assigned to this bin (1):
- TWI15G0954

Identifier: 26.9.2.2.4
Parent bin: External stimuli response > pathogen > effector-triggered immunity (ETI) network > RIN4-RPM1 immune signalling
